Organism: Arabidopsis thaliana
Source: MapMan bin assignment (PLAZA 5.0)

Genes assigned to this bin (1):
- CFM2 (CRM family member 2)

MapMan bin: RNA processing > organelle machinery > pre-mRNA splicing > plastidial RNA splicing > splicing factor (CFM2)
Identifier: 16.11.4.1.2
Parent bin: RNA processing > organelle machinery > pre-mRNA splicing > plastidial RNA splicing
